RNA biosynthesis > RNA polymerase I-dependent transcription > TFIf basal transcription factor heterodimer > large subunit
Lotus japonicus, MapMan bin assignment (PLAZA 5.0)

Identifier: 15.2.5.2
Parent bin: RNA biosynthesis > RNA polymerase I-dependent transcription > TFIf basal transcription factor heterodimer

Genes assigned to this bin (2):
- Lj6g0016044
- Lj6g0018808
